Lipoprotein biosynthesis (signal peptide cleavage) in Paenibacillus oryzisoli

Class: Protein modification. Proteins placed by automatic annotation (unreviewed entries).

Other members. Genes: lspA (A8708_24525, A0A197ZYM4), lspA (A8708_08990, A0A198AED7)
